Valine, leucine and isoleucine degradation - Plasmodium yoelii
KEGG pathway pyo00280
Organism: Plasmodium yoelii (Eukaryotes > Protists > Alveolates > Apicomplexans)
The steps and any description are KEGG's general ones. This genome's genes are matched to them by orthology.
Class: Metabolism > Amino acid metabolism

Reactions
* 4-Methyl-2-oxopentanoate + Thiamin diphosphate => 3-Methyl-1-hydroxybutyl-ThPP. 4-Methyl-2-oxopentanoate + Thiamin diphosphate <=> 3-Methyl-1-hydroxybutyl-ThPP + CO2 (R07601, EC 1.2.4.4). Catalysed by 2-oxoisovalerate dehydrogenase E1 component subunit alpha: PY17X_1412900; 2-oxoisovalerate dehydrogenase E1 component subunit beta: PY17X_1105300.
* 3-Methyl-1-hydroxybutyl-ThPP + Enzyme N6-(lipoyl)lysine <=> [Dihydrolipoyllysine-residue (2-methylpropanoyl)transferase] S-(3-methylbutanoyl)dihydrolipoyllysine + Thiamin diphosphate (R07602, EC 1.2.4.4). Catalysed by 2-oxoisovalerate dehydrogenase E1 component subunit alpha: PY17X_1412900; 2-oxoisovalerate dehydrogenase E1 component subunit beta: PY17X_1105300.
* [Dihydrolipoyllysine-residue (2-methylpropanoyl)transferase] S-(3-methylbutanoyl)dihydrolipoyllysine => 3-Methylbutanoyl-CoA + Enzyme N6-(dihydrolipoyl)lysine. 3-Methylbutanoyl-CoA + Enzyme N6-(dihydrolipoyl)lysine <=> CoA + [Dihydrolipoyllysine-residue (2-methylpropanoyl)transferase] S-(3-methylbutanoyl)dihydrolipoyllysine (R04097, EC 2.3.1.168). Catalysed by 2-oxoisovalerate dehydrogenase E2 component (dihydrolipoyl transacylase): PY17X_0404500.
* Enzyme N6-(dihydrolipoyl)lysine => Enzyme N6-(lipoyl)lysine. Enzyme N6-(dihydrolipoyl)lysine + NAD+ <=> Enzyme N6-(lipoyl)lysine + NADH + H+ (R07618, EC 1.8.1.4). Catalysed by dihydrolipoyl dehydrogenase: PY17X_1449400, PY17X_0715100.
* 3-Methyl-2-oxobutanoic acid + Thiamin diphosphate => 2-Methyl-1-hydroxypropyl-ThPP. 3-Methyl-2-oxobutanoic acid + Thiamin diphosphate <=> 2-Methyl-1-hydroxypropyl-ThPP + CO2 (R07599, EC 1.2.4.4). Catalysed by 2-oxoisovalerate dehydrogenase E1 component subunit alpha: PY17X_1412900; 2-oxoisovalerate dehydrogenase E1 component subunit beta: PY17X_1105300.
* 2-Methyl-1-hydroxypropyl-ThPP + Enzyme N6-(lipoyl)lysine <=> [Dihydrolipoyllysine-residue (2-methylpropanoyl)transferase] S-(2-methylpropanoyl)dihydrolipoyllysine + Thiamin diphosphate (R07600, EC 1.2.4.4). Catalysed by 2-oxoisovalerate dehydrogenase E1 component subunit alpha: PY17X_1412900; 2-oxoisovalerate dehydrogenase E1 component subunit beta: PY17X_1105300.
* (S)-3-Methyl-2-oxopentanoic acid + Thiamin diphosphate => 2-Methyl-1-hydroxybutyl-ThPP. (S)-3-Methyl-2-oxopentanoic acid + Thiamin diphosphate <=> 2-Methyl-1-hydroxybutyl-ThPP + CO2 (R07603, EC 1.2.4.4). Catalysed by 2-oxoisovalerate dehydrogenase E1 component subunit alpha: PY17X_1412900; 2-oxoisovalerate dehydrogenase E1 component subunit beta: PY17X_1105300.
* Enzyme N6-(lipoyl)lysine + 2-Methyl-1-hydroxybutyl-ThPP => [Dihydrolipoyllysine-residue (2-methylpropanoyl)transferase] S-(2-methylbutanoyl)dihydrolipoyllysine + Thiamin diphosphate. 2-Methyl-1-hydroxybutyl-ThPP + Enzyme N6-(lipoyl)lysine <=> [Dihydrolipoyllysine-residue (2-methylpropanoyl)transferase] S-(2-methylbutanoyl)dihydrolipoyllysine + Thiamin diphosphate (R07604, EC 1.2.4.4). Catalysed by 2-oxoisovalerate dehydrogenase E1 component subunit alpha: PY17X_1412900; 2-oxoisovalerate dehydrogenase E1 component subunit beta: PY17X_1105300.
* [Dihydrolipoyllysine-residue (2-methylpropanoyl)transferase] S-(2-methylbutanoyl)dihydrolipoyllysine => (S)-2-Methylbutanoyl-CoA + Enzyme N6-(dihydrolipoyl)lysine. (S)-2-Methylbutanoyl-CoA + Enzyme N6-(dihydrolipoyl)lysine <=> CoA + [Dihydrolipoyllysine-residue (2-methylpropanoyl)transferase] S-(2-methylbutanoyl)dihydrolipoyllysine (R03174, EC 2.3.1.168). Catalysed by 2-oxoisovalerate dehydrogenase E2 component (dihydrolipoyl transacylase): PY17X_0404500.
* Acetyl-CoA <=> Acetoacetyl-CoA. 2 Acetyl-CoA <=> CoA + Acetoacetyl-CoA (R00238, EC 2.3.1.9). Catalysed by acetyl-CoA C-acetyltransferase: PY17X_1318400.
* [Dihydrolipoyllysine-residue (2-methylpropanoyl)transferase] S-(2-methylpropanoyl)dihydrolipoyllysine => 2-Methylpropanoyl-CoA + Enzyme N6-(dihydrolipoyl)lysine. 2-Methylpropanoyl-CoA + Enzyme N6-(dihydrolipoyl)lysine <=> CoA + [Dihydrolipoyllysine-residue (2-methylpropanoyl)transferase] S-(2-methylpropanoyl)dihydrolipoyllysine (R02662, EC 2.3.1.168). Catalysed by 2-oxoisovalerate dehydrogenase E2 component (dihydrolipoyl transacylase): PY17X_0404500.
* (S)-3-Hydroxyisobutyryl-CoA => (S)-3-Hydroxyisobutyrate. (S)-3-Hydroxyisobutyryl-CoA + H2O <=> CoA + (S)-3-Hydroxyisobutyrate (R05064, EC 3.1.2.4). Catalysed by 3-hydroxyisobutyryl-CoA hydrolase: PY17X_1456900.
